Clusters of the STRING functional association network
Organism: Streptomyces celluloflavus
Each line gives the genes, then the name.

GCA_000720995_00076, GCA_000720995_02742, GCA_000720995_04116, GCA_000720995_04117, GCA_000720995_04118, GCA_000720995_04122, GCA_000720995_04199, GCA_000720995_05497, GCA_000720995_06448, GCA_000720995_06449, GCA_000720995_06450, GCA_000720995_06451, GCA_000720995_06452, GCA_000720995_06453, GCA_000720995_06454, GCA_000720995_06455, GCA_000720995_06456, GCA_000720995_06510, GCA_000720995_06800, GCA_000720995_06801, GCA_000720995_06808, GCA_000720995_06814, GCA_000720995_06815, GCA_000720995_06816, GCA_000720995_06817, GCA_000720995_06818, GCA_000720995_06819, GCA_000720995_06820, GCA_000720995_06821, GCA_000720995_06822 -> Mixed, incl. Response to host defenses, and Chromosome segregation
GCA_000720995_00076, GCA_000720995_02742, GCA_000720995_04116, GCA_000720995_04117, GCA_000720995_04118, GCA_000720995_04122, GCA_000720995_04199, GCA_000720995_05497, GCA_000720995_06448, GCA_000720995_06449, GCA_000720995_06450, GCA_000720995_06451, GCA_000720995_06456, GCA_000720995_06510, GCA_000720995_06800, GCA_000720995_06801, GCA_000720995_06808, GCA_000720995_06817, GCA_000720995_06818, GCA_000720995_06819, GCA_000720995_06820, GCA_000720995_06821, GCA_000720995_06822 -> Mixed, incl. Response to host defenses, and Chromosome segregation
GCA_000720995_04116, GCA_000720995_04117, GCA_000720995_04118, GCA_000720995_04122, GCA_000720995_06448, GCA_000720995_06449, GCA_000720995_06450, GCA_000720995_06451, GCA_000720995_06456, GCA_000720995_06510, GCA_000720995_06800, GCA_000720995_06801, GCA_000720995_06817, GCA_000720995_06818, GCA_000720995_06819, GCA_000720995_06820, GCA_000720995_06821 -> Response to host defenses, and Chromosome segregation
GCA_000720995_06448, GCA_000720995_06449, GCA_000720995_06450, GCA_000720995_06451, GCA_000720995_06456, GCA_000720995_06800, GCA_000720995_06801, GCA_000720995_06819, GCA_000720995_06820, GCA_000720995_06821 -> Mixed, incl. Modulation by symbiont of host immune response, and WXG100 protein secretion system (Wss), protein YukD
GCA_000720995_06448, GCA_000720995_06449, GCA_000720995_06450, GCA_000720995_06451, GCA_000720995_06456 -> Mixed, incl. Manipulation of host energy metabolism, and Type VII secretion system ESX-1, transport TM domain B
GCA_000720995_06800, GCA_000720995_06801, GCA_000720995_06819, GCA_000720995_06820, GCA_000720995_06821 -> Mixed, incl. Type VII secretion system ESX-1, transport TM domain B, and WXG100 protein secretion system (Wss), protein YukD
GCA_000720995_00076, GCA_000720995_02742, GCA_000720995_04199, GCA_000720995_05497, GCA_000720995_06808 -> Mixed, incl. MT0933-like antitoxin protein, and Ricin-type beta-trefoil
GCA_000720995_07174, GCA_000720995_07175, GCA_000720995_07176, GCA_000720995_07384, GCA_000720995_07385 -> Mixed, incl. Acyltransferase family, and GDSL-like Lipase/Acylhydrolase family
GCA_000720995_00292, GCA_000720995_00293, GCA_000720995_00844, GCA_000720995_00845, GCA_000720995_00846, GCA_000720995_00847, GCA_000720995_00848, GCA_000720995_00849, GCA_000720995_03030, GCA_000720995_03031, GCA_000720995_03032, GCA_000720995_03033, GCA_000720995_03034, GCA_000720995_05576 -> Mostly uncharacterized, incl. ATP-grasp domain, and SdrD B-like domain
GCA_000720995_00844, GCA_000720995_00845, GCA_000720995_00846, GCA_000720995_00847, GCA_000720995_00848 -> Mixed, incl. ATP-grasp domain, and Pyruvate phosphate dikinase, AMP/ATP-binding domain
GCA_000720995_03030, GCA_000720995_03031, GCA_000720995_03032, GCA_000720995_03033, GCA_000720995_03034 -> Mixed, incl. SdrD B-like domain, and Parallel beta-helix repeats
GCA_000720995_00020, GCA_000720995_00027, GCA_000720995_00088, GCA_000720995_00134, GCA_000720995_00190, GCA_000720995_00202, GCA_000720995_00206, GCA_000720995_00252, GCA_000720995_00990, GCA_000720995_00991, GCA_000720995_00993, GCA_000720995_00994, GCA_000720995_00995, GCA_000720995_00996, GCA_000720995_01002, GCA_000720995_01586, GCA_000720995_01685, GCA_000720995_02068, GCA_000720995_02191, GCA_000720995_02192, GCA_000720995_02601, GCA_000720995_02708, GCA_000720995_02709, GCA_000720995_02818, GCA_000720995_02878, GCA_000720995_02919, GCA_000720995_02964, GCA_000720995_03100, GCA_000720995_03101, GCA_000720995_03230, GCA_000720995_03637, GCA_000720995_03952, GCA_000720995_04056, GCA_000720995_04057, GCA_000720995_04406, GCA_000720995_04551, GCA_000720995_04552, GCA_000720995_04553, GCA_000720995_04711, GCA_000720995_05232, GCA_000720995_05233, GCA_000720995_05234, GCA_000720995_05257, GCA_000720995_05451, GCA_000720995_05523, GCA_000720995_06195, GCA_000720995_06257, GCA_000720995_06853, GCA_000720995_06964, GCA_000720995_07319, GCA_000720995_07331 -> Mixed, incl. Hydrolase activity, hydrolyzing O-glycosyl compounds, and Amino sugar catabolic process
GCA_000720995_00020, GCA_000720995_00027, GCA_000720995_00088, GCA_000720995_00134, GCA_000720995_00190, GCA_000720995_00202, GCA_000720995_00206, GCA_000720995_00252, GCA_000720995_01002, GCA_000720995_01586, GCA_000720995_01685, GCA_000720995_02068, GCA_000720995_02191, GCA_000720995_02192, GCA_000720995_02601, GCA_000720995_02708, GCA_000720995_02709, GCA_000720995_02818, GCA_000720995_02878, GCA_000720995_02919, GCA_000720995_02964, GCA_000720995_03100, GCA_000720995_03101, GCA_000720995_03230, GCA_000720995_03637, GCA_000720995_03952, GCA_000720995_04056, GCA_000720995_04057, GCA_000720995_04406, GCA_000720995_04551, GCA_000720995_04552, GCA_000720995_04553, GCA_000720995_04711, GCA_000720995_05257, GCA_000720995_05451, GCA_000720995_05523, GCA_000720995_06195, GCA_000720995_06257, GCA_000720995_06853, GCA_000720995_06964, GCA_000720995_07319, GCA_000720995_07331 -> Mixed, incl. Hydrolase activity, hydrolyzing O-glycosyl compounds, and Amino sugar catabolic process
GCA_000720995_00020, GCA_000720995_00134, GCA_000720995_00202, GCA_000720995_00206, GCA_000720995_01002, GCA_000720995_01586, GCA_000720995_02068, GCA_000720995_02191, GCA_000720995_02818, GCA_000720995_02964, GCA_000720995_03100, GCA_000720995_03101, GCA_000720995_03230, GCA_000720995_03952, GCA_000720995_04056, GCA_000720995_04057, GCA_000720995_04551, GCA_000720995_04552, GCA_000720995_04553, GCA_000720995_04711, GCA_000720995_05451, GCA_000720995_05523, GCA_000720995_06195, GCA_000720995_06257, GCA_000720995_06853, GCA_000720995_06964 -> Hydrolase activity, hydrolyzing O-glycosyl compounds, and SIS domain
GCA_000720995_00020, GCA_000720995_00134, GCA_000720995_00202, GCA_000720995_00206, GCA_000720995_02068, GCA_000720995_02191, GCA_000720995_02818, GCA_000720995_02964, GCA_000720995_03230, GCA_000720995_03952, GCA_000720995_04056, GCA_000720995_04057, GCA_000720995_04711, GCA_000720995_05451, GCA_000720995_05523, GCA_000720995_06195, GCA_000720995_06257, GCA_000720995_06964 -> Mixed, incl. Glycosyl hydrolases family 18, and Hexosaminidase activity
GCA_000720995_00134, GCA_000720995_00202, GCA_000720995_02191, GCA_000720995_02818, GCA_000720995_03952, GCA_000720995_04056, GCA_000720995_04711, GCA_000720995_05451, GCA_000720995_05523, GCA_000720995_06195, GCA_000720995_06257, GCA_000720995_06964 -> Mixed, incl. Glycosyl hydrolases family 18, and Chitinase class I
GCA_000720995_02191, GCA_000720995_03952, GCA_000720995_04056, GCA_000720995_04711, GCA_000720995_05523, GCA_000720995_06195 -> Mixed, incl. N-acetyl-beta-D-galactosaminidase activity, and Chitin-binding domain type 3
GCA_000720995_01002, GCA_000720995_01586, GCA_000720995_03100, GCA_000720995_03101, GCA_000720995_06853 -> SIS domain, and Glycosyl hydrolase family 3 N terminal domain
GCA_000720995_00088, GCA_000720995_00190, GCA_000720995_01685, GCA_000720995_02192, GCA_000720995_02601, GCA_000720995_02708, GCA_000720995_02709, GCA_000720995_02878, GCA_000720995_03637, GCA_000720995_04406, GCA_000720995_07319, GCA_000720995_07331 -> Mixed, incl. Secreted, and Chitin catabolic process
GCA_000720995_02192, GCA_000720995_02601, GCA_000720995_02878, GCA_000720995_03637, GCA_000720995_04406, GCA_000720995_07319 -> Mixed, incl. Tyrosinase activity, and Domain of unknown function (DUF4440)
GCA_000720995_00088, GCA_000720995_00190, GCA_000720995_01685, GCA_000720995_02708, GCA_000720995_02709, GCA_000720995_07331 -> Chitin catabolic process, and Fungalysin/Thermolysin Propeptide Motif
GCA_000720995_00990, GCA_000720995_00991, GCA_000720995_00993, GCA_000720995_00994, GCA_000720995_00995, GCA_000720995_00996 -> Mixed, incl. E-Z type HEAT repeats, and beta-N-acetylglucosaminidase
GCA_000720995_07195, GCA_000720995_07196, GCA_000720995_07197, GCA_000720995_07198, GCA_000720995_07199 -> Mixed, incl. Macrolide metabolic process, and Class II Aldolase and Adducin N-terminal domain
GCA_000720995_02862, GCA_000720995_02864, GCA_000720995_02865, GCA_000720995_03417, GCA_000720995_03418, GCA_000720995_03419, GCA_000720995_05586, GCA_000720995_06165 -> Mixed, incl. Predicted membrane protein (DUF2079), and Protein of unknown function (DUF1524)
GCA_000720995_00931, GCA_000720995_01568, GCA_000720995_01569, GCA_000720995_01814, GCA_000720995_02073, GCA_000720995_02940, GCA_000720995_03168, GCA_000720995_03169, GCA_000720995_03170, GCA_000720995_03171, GCA_000720995_03172, GCA_000720995_03173, GCA_000720995_03231, GCA_000720995_03232, GCA_000720995_03233, GCA_000720995_03235, GCA_000720995_03259, GCA_000720995_03260, GCA_000720995_03635, GCA_000720995_04090, GCA_000720995_04180, GCA_000720995_04584, GCA_000720995_04873, GCA_000720995_04874, GCA_000720995_04875, GCA_000720995_05073, GCA_000720995_05162, GCA_000720995_05163, GCA_000720995_05164, GCA_000720995_05249, GCA_000720995_05250, GCA_000720995_05322, GCA_000720995_05323, GCA_000720995_05913, GCA_000720995_05914, GCA_000720995_05915, GCA_000720995_05916, GCA_000720995_05917, GCA_000720995_05918, GCA_000720995_06156, GCA_000720995_06166, GCA_000720995_06167, GCA_000720995_06613, GCA_000720995_06686, GCA_000720995_06857, GCA_000720995_06912, GCA_000720995_06913, GCA_000720995_06914, GCA_000720995_07151, GCA_000720995_07171, GCA_000720995_07172, GCA_000720995_07428 -> Mostly uncharacterized, incl. Transposase activity, and Peroxidase activity
GCA_000720995_00931, GCA_000720995_01568, GCA_000720995_01569, GCA_000720995_01814, GCA_000720995_02073, GCA_000720995_02940, GCA_000720995_03168, GCA_000720995_03169, GCA_000720995_03170, GCA_000720995_03171, GCA_000720995_03172, GCA_000720995_03173, GCA_000720995_03235, GCA_000720995_03259, GCA_000720995_03260, GCA_000720995_03635, GCA_000720995_04090, GCA_000720995_04180, GCA_000720995_04584, GCA_000720995_05073, GCA_000720995_05162, GCA_000720995_05163, GCA_000720995_05164, GCA_000720995_05249, GCA_000720995_05250, GCA_000720995_05322, GCA_000720995_05323, GCA_000720995_05913, GCA_000720995_05914, GCA_000720995_05915, GCA_000720995_05916, GCA_000720995_05917, GCA_000720995_05918, GCA_000720995_06156, GCA_000720995_06166, GCA_000720995_06167, GCA_000720995_06613, GCA_000720995_06686, GCA_000720995_06857, GCA_000720995_06912, GCA_000720995_06913, GCA_000720995_06914, GCA_000720995_07151, GCA_000720995_07171, GCA_000720995_07172, GCA_000720995_07428 -> Mostly uncharacterized, incl. Peroxidase activity, and Transposase activity
GCA_000720995_00931, GCA_000720995_01568, GCA_000720995_01569, GCA_000720995_01814, GCA_000720995_02073, GCA_000720995_02940, GCA_000720995_03168, GCA_000720995_03169, GCA_000720995_03170, GCA_000720995_03171, GCA_000720995_03172, GCA_000720995_03173, GCA_000720995_03235, GCA_000720995_03259, GCA_000720995_03260, GCA_000720995_03635, GCA_000720995_04090, GCA_000720995_04180, GCA_000720995_05073, GCA_000720995_05162, GCA_000720995_05163, GCA_000720995_05164, GCA_000720995_05249, GCA_000720995_05250, GCA_000720995_05322, GCA_000720995_05323, GCA_000720995_05913, GCA_000720995_05914, GCA_000720995_05915, GCA_000720995_05916, GCA_000720995_05917, GCA_000720995_05918, GCA_000720995_06613, GCA_000720995_06686, GCA_000720995_06912, GCA_000720995_06913, GCA_000720995_06914 -> Mostly uncharacterized, incl. Peroxidase activity, and Bacterial pre-peptidase C-terminal domain
GCA_000720995_00931, GCA_000720995_01814, GCA_000720995_02940, GCA_000720995_03168, GCA_000720995_03169, GCA_000720995_03170, GCA_000720995_03171, GCA_000720995_03172, GCA_000720995_03173, GCA_000720995_03235, GCA_000720995_03259, GCA_000720995_03260, GCA_000720995_03635, GCA_000720995_04090, GCA_000720995_04180, GCA_000720995_05162, GCA_000720995_05163, GCA_000720995_05164, GCA_000720995_05322, GCA_000720995_05323, GCA_000720995_05913, GCA_000720995_05914, GCA_000720995_05915, GCA_000720995_05916, GCA_000720995_05917, GCA_000720995_05918, GCA_000720995_06613, GCA_000720995_06686 -> Mostly uncharacterized, incl. Peroxidase activity, and Bacterial pre-peptidase C-terminal domain
GCA_000720995_03168, GCA_000720995_03169, GCA_000720995_03170, GCA_000720995_03171, GCA_000720995_03172, GCA_000720995_03173, GCA_000720995_03635, GCA_000720995_04090, GCA_000720995_05162, GCA_000720995_05163, GCA_000720995_05164, GCA_000720995_05322, GCA_000720995_05323, GCA_000720995_06686 -> Mixed, incl. Peroxidase activity, and Nucleotidyltransferase domain
GCA_000720995_03635, GCA_000720995_04090, GCA_000720995_05162, GCA_000720995_05163, GCA_000720995_05164, GCA_000720995_06686 -> Mixed, incl. Nucleotidyltransferase domain, and Peroxidase activity
GCA_000720995_03169, GCA_000720995_03170, GCA_000720995_03171, GCA_000720995_03172, GCA_000720995_03173 -> Mixed, incl. Symporter activity, and Peroxidase activity
GCA_000720995_00931, GCA_000720995_01814, GCA_000720995_02940, GCA_000720995_03235, GCA_000720995_03259, GCA_000720995_03260, GCA_000720995_04180, GCA_000720995_05913, GCA_000720995_05914, GCA_000720995_05915, GCA_000720995_05916, GCA_000720995_05917, GCA_000720995_05918, GCA_000720995_06613 -> Mixed, incl. Bacterial pre-peptidase C-terminal domain, and Domain of unknown function (DUF4118)
GCA_000720995_00931, GCA_000720995_01814, GCA_000720995_02940, GCA_000720995_03235, GCA_000720995_04180, GCA_000720995_06613 -> Mixed, incl. Bacterial pre-peptidase C-terminal domain, and Domain of unknown function (DUF4118)
GCA_000720995_05913, GCA_000720995_05914, GCA_000720995_05915, GCA_000720995_05916, GCA_000720995_05917 -> Mixed, incl. Protein import, and Calcineurin-like phosphoesterase
GCA_000720995_01568, GCA_000720995_01569, GCA_000720995_02073, GCA_000720995_05073, GCA_000720995_06912, GCA_000720995_06913 -> Mixed, incl. DDE transposase sub-family, and Putative transposase of IS4/5 family (DUF4096)
GCA_000720995_06156, GCA_000720995_06166, GCA_000720995_06167, GCA_000720995_07171, GCA_000720995_07172 -> Mixed, incl. Leucine carboxyl methyltransferase, and Protein-disulfide reductase activity
GCA_000720995_03231, GCA_000720995_03232, GCA_000720995_03233, GCA_000720995_04873, GCA_000720995_04874, GCA_000720995_04875 -> Mixed, incl. Glyoxylate and dicarboxylate metabolism, and Arginine and proline metabolism
GCA_000720995_00045, GCA_000720995_00046, GCA_000720995_00136, GCA_000720995_00317, GCA_000720995_00318, GCA_000720995_01399, GCA_000720995_01436, GCA_000720995_01478, GCA_000720995_01594, GCA_000720995_01595, GCA_000720995_01596, GCA_000720995_01837, GCA_000720995_01838, GCA_000720995_01852, GCA_000720995_02450, GCA_000720995_02469, GCA_000720995_02501, GCA_000720995_02894, GCA_000720995_03141, GCA_000720995_03142, GCA_000720995_03143, GCA_000720995_03275, GCA_000720995_03598, GCA_000720995_04212, GCA_000720995_04320, GCA_000720995_04321, GCA_000720995_04430, GCA_000720995_04505, GCA_000720995_04506, GCA_000720995_04971, GCA_000720995_04972, GCA_000720995_04973, GCA_000720995_04974, GCA_000720995_04982, GCA_000720995_05279, GCA_000720995_05280, GCA_000720995_05282, GCA_000720995_05434, GCA_000720995_05472, GCA_000720995_05486, GCA_000720995_05653, GCA_000720995_05674, GCA_000720995_05752, GCA_000720995_05753, GCA_000720995_05767, GCA_000720995_05955, GCA_000720995_05956, GCA_000720995_05957, GCA_000720995_05958, GCA_000720995_05959, GCA_000720995_05960, GCA_000720995_05961, GCA_000720995_06041, GCA_000720995_06680, GCA_000720995_06681, GCA_000720995_06682, GCA_000720995_06961, GCA_000720995_06977, GCA_000720995_06978 -> Mostly uncharacterized, incl. RHS Repeat, and Ricin-type beta-trefoil
GCA_000720995_00045, GCA_000720995_00046, GCA_000720995_00136, GCA_000720995_00317, GCA_000720995_00318, GCA_000720995_01399, GCA_000720995_01478, GCA_000720995_01594, GCA_000720995_01595, GCA_000720995_01596, GCA_000720995_01852, GCA_000720995_02469, GCA_000720995_02501, GCA_000720995_02894, GCA_000720995_03141, GCA_000720995_03142, GCA_000720995_03143, GCA_000720995_03275, GCA_000720995_03598, GCA_000720995_04320, GCA_000720995_04321, GCA_000720995_04430, GCA_000720995_04505, GCA_000720995_04506, GCA_000720995_04982, GCA_000720995_05279, GCA_000720995_05280, GCA_000720995_05282, GCA_000720995_05434, GCA_000720995_05653, GCA_000720995_05752, GCA_000720995_05753, GCA_000720995_06961, GCA_000720995_06977, GCA_000720995_06978 -> Mostly uncharacterized, incl. RHS Repeat, and Ricin-type beta-trefoil
GCA_000720995_00045, GCA_000720995_00046, GCA_000720995_00136, GCA_000720995_00317, GCA_000720995_00318, GCA_000720995_01399, GCA_000720995_01594, GCA_000720995_01595, GCA_000720995_01596, GCA_000720995_01852, GCA_000720995_03141, GCA_000720995_03142, GCA_000720995_03143, GCA_000720995_03275, GCA_000720995_03598, GCA_000720995_04430, GCA_000720995_04505, GCA_000720995_04506, GCA_000720995_05282, GCA_000720995_05653, GCA_000720995_06961, GCA_000720995_06977, GCA_000720995_06978 -> Mostly uncharacterized, incl. RHS Repeat, and Ricin-type beta-trefoil
